# PF4
Organism: Pan troglodytes

Receptors in cell-cell communication lists:
CCR1: listed by ConnectomeDB2025; inferred from the human pair; PMID 29930254
CXCR3: listed by ConnectomeDB2025; inferred from the human pair; PMID 12782716
FGFR1: listed by ConnectomeDB2025; inferred from the human pair; PMID 9558385
FGFR2: listed by ConnectomeDB2025; inferred from the human pair; PMID 9558385
LDLR: listed by ConnectomeDB2025; inferred from the human pair; PMID 11986215
LRP1: listed by ConnectomeDB2025; inferred from the human pair; PMID 19605848
PROCR: listed by ConnectomeDB2025; inferred from the human pair; PMID 9395524
SDC2: listed by ConnectomeDB2025; inferred from the human pair; PMID 7524669
THBD: listed by ConnectomeDB2025; inferred from the human pair; PMID 9395524